Protein ubiquitination in Phytophthora sojae strain P6497

Class: Protein modification. Proteins placed by automatic annotation (unreviewed entries).

Other members. Genes: PHYSODRAFT_322360 (G4YGB4), PHYSODRAFT_554376 (G4YH74), PHYSODRAFT_476181 (G4YHU2), PHYSODRAFT_468819 (G4YNG3), PHYSODRAFT_344455 (G4YTH1), PHYSODRAFT_460769 (G4YUG8), PHYSODRAFT_539834 (G4YUG9), PHYSODRAFT_349758 (G4YWP8), PHYSODRAFT_555469 (G4YYU4), PHYSODRAFT_495013 (G4Z260), PHYSODRAFT_488893 (G4Z7H5), PHYSODRAFT_345983 (G4ZGG9), PHYSODRAFT_354552 (G4ZHW0), PHYSODRAFT_546135 (G4ZL38), PHYSODRAFT_517713 (G4ZW07), PHYSODRAFT_305017 (G5A448), PHYSODRAFT_305911 (G5A770), PHYSODRAFT_530881 (G5ABH6)
